TMED5: predicted functional interactions
Reactome functional interaction network. Organism: Homo sapiens.

- TMED5 has a predicted functional interaction (classifier score) with COPA (0.90), COPB2 (0.90), LMAN1 (0.93), TMED10 (0.92), TMED2 (0.96), TMED3 (0.90), TMED4 (0.92), TMED9 (0.94), VAPA (0.89), YIPF5 (0.90).